Organism: Mycobacterium talmoniae. Proteins placed by automatic annotation (unreviewed entries).

Member: cytochrome-c oxidase (EC 7.1.1.9). Genes: BKN37_05955 (A0A1S1NLD4), BKN37_10880 (A0A1S1NNE7)
  4 Fe(II)-[cytochrome c] + O2 + 8 H(+)(in) = 4 Fe(III)-[cytochrome c] + 2 H2O + 4 H(+)(out) [RHEA:11436]

Pathway: oxidative phosphorylation (energy metabolism) in Mycobacterium talmoniae.
